Pathway: Tryptophan metabolism - Marinagarivorans cellulosilyticus
KEGG pathway marq00380
Organism: Marinagarivorans cellulosilyticus (Prokaryotes > Bacteria > other Gammaproteobacteria > Marinagarivorans)
The steps and any description are KEGG's general ones. This genome's genes are matched to them by orthology.
Only part of this genome's gene assignments is listed here.
Class: Metabolism > Amino acid metabolism

[Reactions]
  2-Oxoadipate => Glutaryl-CoA. 2-Oxoadipate + CoA + NAD+ <=> Glutaryl-CoA + CO2 + NADH + H+ (R01933, EC 1.2.1.-). Catalysed by dihydrolipoyl dehydrogenase: MARGE09_P2500; 2-oxoglutarate dehydrogenase E2 component (dihydrolipoamide succinyltransferase): MARGE09_P2501.
  Crotonoyl-CoA => (S)-3-Hydroxybutanoyl-CoA. (S)-3-Hydroxybutanoyl-CoA <=> Crotonoyl-CoA + H2O (R03026, EC 4.2.1.17). Catalysed by 3-hydroxyacyl-CoA dehydrogenase / enoyl-CoA hydratase / 3-hydroxybutyryl-CoA epimerase / enoyl-CoA isomerase: MARGE09_P2275.
  (S)-3-Hydroxybutanoyl-CoA => Acetoacetyl-CoA. (S)-3-Hydroxybutanoyl-CoA + NAD+ <=> Acetoacetyl-CoA + NADH + H+ (R01975, EC 1.1.1.35). Catalysed by 3-hydroxyacyl-CoA dehydrogenase / enoyl-CoA hydratase / 3-hydroxybutyryl-CoA epimerase / enoyl-CoA isomerase: MARGE09_P2275.
  Acetoacetyl-CoA => Acetyl-CoA. 2 Acetyl-CoA <=> CoA + Acetoacetyl-CoA (R00238, EC 2.3.1.9). Catalysed by acetyl-CoA C-acetyltransferase: MARGE09_P0661, MARGE09_P0961.
